Protein lipoylation via endogenous pathway in Proteus columbae

Class: Protein modification. Proteins placed by automatic annotation (unreviewed entries).

Sub-pathway: protein N(6)-(lipoyl)lysine from octanoyl-[acyl-carrier-protein]
Step 1 of 2: lipoyl(octanoyl) transferase (EC 2.3.1.181). Genes: lipB (F1325_04905, A0A6I7D1V4)
  octanoyl-[ACP] + L-lysyl-[protein] = N(6)-octanoyl-L-lysyl-[protein] + holo-[ACP] + H(+) [RHEA:17665]
Step 2 of 2: lipoyl synthase (EC 2.8.1.8). Genes: lipA (F1325_04900, A0A6I7D4V0)
  [[Fe-S] cluster scaffold protein carrying a second [4Fe-4S](2+) cluster] + N(6)-octanoyl-L-lysyl-[protein] + 2 oxidized [2Fe-2S]-[ferredoxin] + 2 S-adenosyl-L-methionine + 4 H(+) = [[Fe-S] cluster scaffold protein] + N(6)-[(R)-dihydrolipoyl]-L-lysyl-[protein] + 4 Fe(3+) + 2 hydrogen sulfide + 2 5'-deoxyadenosine + 2 L-methionine + 2 reduced [2Fe-2S]-[ferredoxin] [RHEA:16585]
